Phenylacetate degradation in Nesterenkonia aurantiaca

Class: Aromatic compound metabolism. Proteins placed by automatic annotation (unreviewed entries).

Member: phenylacetate--CoA ligase (EC 6.2.1.30). Genes: EV640_101161 (A0A4R7G7I0)
  2-phenylacetate + ATP + CoA = phenylacetyl-CoA + AMP + diphosphate [RHEA:20956]
